Organism: Oryza sativa Japonica Group
Source: MapMan bin assignment (MapMan store resource 541)

Genes assigned to this bin (3):
- LOC4334762 (pirin-like protein)
- LOC4345385 (pirin-like protein)
- LOC4347417 (pirin-like protein)

MapMan bin: RNA biosynthesis > transcriptional regulation > transcriptional co-regulator (Pirin)
Identifier: 15.5.55
Parent bin: RNA biosynthesis > transcriptional regulation
